# Proteus hauseri 15H5D-4a

Carbohydrate-active enzymes of this genome, by CAZy family (locus or protein name [GenBank protein]).
Taxonomy ID: 183417
Lineage: cellular organisms; Bacteria; Pseudomonadati; Pseudomonadota; Gammaproteobacteria; Enterobacterales; Morganellaceae; Proteus
Glycoside Hydrolases (GH) in 24 proteins; GlycosylTransferases (GT) in 37 proteins; Polysaccharide Lyases (PL) in 2 proteins; Carbohydrate Esterases (CE) in 3 proteins; Auxiliary Activitys (AA) in 1 proteins; Carbohydrate-Binding Modules (CBM) in 5 proteins

GH3
  PH4a_13675 [QAV24330.1]
GH4
  PH4a_06310 [QAV22983.1]
  PH4a_09280 [QAV23511.1]
  PH4a_04015 [QAV22550.1]
GH8
  PH4a_06940 [QAV23096.1]
GH13
  PH4a_05740 [QAV22874.1]
GH23
  PH4a_09985 [QAV23643.1]
  PH4a_11330 [QAV23898.1]
  PH4a_01605 [QAV22109.1]
  PH4a_14170 [QAV24418.1]
GH23+CBM50+CBM50
  PH4a_11080 [QAV23852.1]
GH24
  PH4a_13840 [QAV24360.1]
GH32
  PH4a_03260 [QAV22415.1]
  PH4a_15530 [QAV24668.1]
GH33
  PH4a_06185 [QAV22961.1]
GH73
  PH4a_04855 [QAV22708.1]
  PH4a_17930 [QAV25117.1]
GH102
  PH4a_03775 [QAV22507.1]
GH103
  PH4a_16085 [QAV24770.1]
GH105
  PH4a_02575 [QAV22290.1]
GH154
  PH4a_02640 [QAV22302.1]
GHnc
  PH4a_13635 [QAV24323.1]
GT2
  PH4a_00840 [QAV21977.1]
  PH4a_07245 [QAV23150.1]
  PH4a_07350 [QAV23168.1]
  PH4a_07370 [QAV23172.1]
  PH4a_04515 [QAV22642.1]
  PH4a_06910 (BcsA) [QAV23091.1]
  PH4a_14250 [QAV24434.1]
GT4
  PH4a_07415 [QAV23181.1]
  PH4a_07220 [QAV23147.1]
  PH4a_07210 [QAV23145.1]
  PH4a_07255 [QAV23152.1]
  PH4a_07260 [QAV23153.1]
  PH4a_07225 [QAV25201.1]
GT5
  PH4a_15480 [QAV24658.1]
GT9
  PH4a_16940 [QAV24930.1]
  PH4a_07285 [QAV23157.1]
  PH4a_07265 (RfaQ) [QAV25203.1]
  PH4a_07275 [QAV23155.1]
  PH4a_07280 [QAV23156.1]
GT19
  PH4a_03610 [QAV22476.1]
GT26
  PH4a_08085 [QAV23298.1]
GT28
  PH4a_02325 (MurG) [QAV22242.1]
GT30
  PH4a_07250 [QAV23151.1]
GT35
  PH4a_15485 [QAV24659.1]
GT51
  PH4a_06655 [QAV23046.1]
  PH4a_01475 [QAV22084.1]
  PH4a_09820 [QAV23613.1]
  PH4a_11020 (MrcB) [QAV23840.1]
GT56
  PH4a_08075 [QAV23296.1]
GT83
  PH4a_14265 [QAV24436.1]
  PH4a_11270 [QAV23887.1]
GT119
  PH4a_11880 [QAV23997.1]
  PH4a_02330 [QAV22243.1]
GT120
  PH4a_08080 [QAV23297.1]
GT121
  PH4a_07230 [QAV25202.1]
GT129
  PH4a_07365 (fragment) [QAV23171.1]
GTnc
  PH4a_07215 [QAV23146.1]
PL8
  PH4a_02560 [QAV22289.1]
  PH4a_02555 [QAV22288.1]
CE9
  PH4a_12050 [QAV24024.1]
  PH4a_02590 (NagA) [QAV22293.1]
CE11
  PH4a_02295 (LpxC) [QAV25170.1]
AA10
  PH4a_04785 [QAV22695.1]
CBM48+GH13
  PH4a_15465 [QAV24656.1]
  PH4a_15470 (GlgX) [QAV24657.1]
CBM50
  PH4a_03415 [QAV22444.1]
  PH4a_16170 [QAV24786.1]